EMBL GEMs Clostridium collagenovorans DSM 3089: Amino acids and related molecules
Organism: Clostridium collagenovorans DSM 3089
7 reactions and 4 genes.
The model file names no subsystems; reactions are grouped by the subsystem or pathway that their identifiers have in BiGG, VMH, KEGG or MetaCyc, so a group may be only a fragment of its pathway.

- Acetyl-CoA + H2O + 2,3,4,5-Tetrahydrodipicolinate => CoA + N Acetyl L 2 amino 6 oxopimelate in the cytosol. Tetrahydrodipicolinate acetyltransferase (EC 2.3.1.-, 2.3.1.89), encoded by WP_072832617.1.
- L-Glutamate + N Acetyl L 2 amino 6 oxopimelate => 2-Oxoglutarate + N6 Acetyl LL 2 6 diaminopimelate in the cytosol. Acetyl L L diaminopimelate aminotransferase, encoded by WP_072831269.1.
- H2O + N6 Acetyl LL 2 6 diaminopimelate <=> LL-2,6-Diaminoheptanedioate + Acetate in the cytosol. N6 acetyl LL 2 6 diaminoheptanedioate amidohydrolase, no gene assigned.
- Reduced thioredoxin + L methionine R oxide => H2O + L-Methionine + Oxidized thioredoxin in the cytosol. L methionine R oxide reductase  trdrd, encoded by WP_072829772.1.
- Hydrogen peroxide + L-Methionine => H2O + L methionine R oxide in the cytosol. L methionine R oxide  H2O2, encoded by WP_072829772.1.
- Hydrogen peroxide + L-Methionine => H2O + L Methionine S oxide in the cytosol. L methionine S oxide reductase  H2O2, encoded by WP_072828892.1.
- Reduced thioredoxin + L Methionine S oxide => H2O + L-Methionine + Oxidized thioredoxin in the cytosol. L methionine S oxide reductase  trdrd (EC 1.8.4.13, 1.8.4.14), encoded by WP_072828892.1.

Genes: WP_072832617.1, WP_072831269.1, WP_072829772.1, WP_072828892.1